Phenylacetate degradation in Chryseobacterium populi

Class: Aromatic compound metabolism. Proteins placed by automatic annotation (unreviewed entries).

Member: phenylacetate--CoA ligase (EC 6.2.1.30). Genes: PMI13_03976 (J2K467)
  2-phenylacetate + ATP + CoA = phenylacetyl-CoA + AMP + diphosphate [RHEA:20956]
